A KEGG organism pathway
Organism: Drosophila ananassae (Eukaryotes > Animals > Insects > Diptera)
Genes are placed on KEGG's reference pathway by orthology. The organism may not use every step.

Genes:
* Dbp80 (6503257): DEAD-box helicase Dbp80 isoform X2 [K18655; EC 5.6.2.7]
* Rae1 (6494496): mRNA export factor [K14298]
* Nup98-96 (6501506): nuclear pore complex protein Nup98-Nup96 [K14297]
* lwr (6507360): SUMO-conjugating enzyme UBC9-B [K10577]
* Sumo (6497285): small ubiquitin-related modifier 3 [K12160]
* Nup160 (6498449): nuclear pore complex protein Nup160 homolog [K14303]
* Nup75 (6495129): nuclear pore complex protein Nup75 [K14304]
* Sec13 (6499782): protein SEC13 homolog [K14004]
* Nup133 (6499792): nuclear pore complex protein Nup133 [K14300]
* Nup44A (6496491): nucleoporin seh1 [K14299]
* Elys (6503126): protein ELYS homolog [K25129]
* Nup58 (6500394): nuclear pore complex protein Nup58 [K14307]
* Nup54 (6494920): probable nucleoporin Nup54 [K14308]
* Nup154 (6498646): nuclear pore complex protein Nup154 [K14312]
* Kr-h2 (6497327): Krueppel homolog 2 [K20724]
* Mgtor (6495943): nucleoprotein TPR [K09291]
* Pen (6498546): importin subunit alpha [K15043]
* Kap-alpha3 (6499327): importin subunit alpha-3 [K23583]
* Kap-alpha1 (6506235): importin subunit alpha-7 [K15042]
* Fs(2)Ket (6498163): importin subunit beta [K14293]
* 6506174: transportin-2 [K18752]
* Tnpo-SR (6496726): transportin-3 isoform X1 [K15436]
* Karybeta3 (6501671): importin-5 [K20222]
* msk (6506594): importin-7 [K20223]
* Ipo9 (6499653): importin-9 [K20224]
* Impbeta11 (6494359): importin-11 [K25201]
* cdm (6501021): importin-13 [K25202]
* 6506877: uncharacterized protein LOC6506877 [K13151]
* emb (6498044): exportin-1 [K14290]
* Cse1 (6497365): exportin-2 [K18423]
* Ranbp21 (6502984): exportin-5 [K14289]
* ebo (6503503): exportin-6-A [K25204]
* Ranbp16 (6495015): ran-binding protein 16 isoform X1 [K18460]
* Ran (6503097): GTP-binding nuclear protein Ran [K07936]
* 6506723: GTP-binding nuclear protein Ran [K07936]
* eEF1alpha1 (6495948): elongation factor 1-alpha 1 [K03231]
* eEF1alpha2 (6505630): elongation factor 1-alpha 2 [K03231]
* Phax (6494815): phosphorylated adapter RNA export protein [K14291]
* Cbp80 (6504102): nuclear cap-binding protein subunit 1 [K12882]
* Cbp20 (6499553): nuclear cap-binding protein subunit 2 [K12883]
* Nmd3 (6504648): 60S ribosomal export protein NMD3 [K07562]
* tsu (6494814): RNA-binding protein 8A [K12876]
* mago (6494794): protein mago nashi [K12877]
* 6501117: eukaryotic initiation factor 4A-III [K13025; EC 5.6.2.7]
* Acn (6497514): apoptotic chromatin condensation inducer in the nucleus [K12875]
* Bin1 (6501616): histone deacetylase complex subunit SAP18 [K14324]
* RnpS1 (6501249): RNA-binding protein with serine-rich domain 1-A [K14325]
* Ref1 (6500111): THO complex subunit 4 [K12881]
* Upf1 (6504263): regulator of nonsense transcripts 1 homolog [K14326; EC 5.6.2.5, 5.6.2.3]
* Upf2 (6503677): regulator of nonsense transcripts 2 [K14327]
* Nxt1 (6495309): NTF2-related export protein [K14285]
* Hel25E (6497567): ATP-dependent RNA helicase WM6 isoform X1 [K12812; EC 5.6.2.7]
* Srrm1 (6506697): serine/arginine repetitive matrix protein 1 [K13171]
* Hpr1 (6501415): THO complex subunit 1 [K12878]
* tho2 (6498120): THO complex subunit 2 isoform X1 [K12879]
* thoc5 (6495726): THO complex subunit 5 [K13174]
* thoc6 (6507623): THO complex subunit 6 [K13175]
* thoc7 (6493437): THO complex protein 7 [K13176]
* tex (6499466): THO complex subunit 3 [K12880]

The pathway described above: Nucleocytoplasmic transport - Drosophila ananassae
KEGG pathway dan03013
Class: Genetic Information Processing > Translation
